Pyrimidine biosynthesis in Neorickettsia sennetsu Miyayama

Genome GCF_000013165.1 (Alphaproteobacteria); 9 of 10 orthologous groups present.

- PyrB, Asparta (COG0540; Hte carbamoyltransferase, catalytic subunit): NSE_RS02075 (WP_011451900.1, 292 aa)
- AllB, Dihydroorotase (COG0044; EC 3.5.2.3): NSE_RS00595 (WP_011451558.1, 438 aa)
- PyrD, Dihydroorotate dehydrogenase (COG0167; EC 1.3.5.2): NSE_RS00700 (WP_011451580.1, 348 aa)
- PyrE, Orotate phosphoribosyltransferase (COG0461; EC 2.4.2.10): NSE_RS02205 (WP_011451927.1, 206 aa)
- PyrF, Orotidine-5'-phosphate decarboxylase (COG0284; EC 4.1.1.23): NSE_RS03215 (WP_011452174.1, 228 aa)
- Adk, Adenylate kinase (COG0563; EC 2.7.4.3): NSE_RS01170 (WP_011451683.1, 209 aa)
- PyrH, Uridylate kinase (COG0528; EC 2.7.4.22): NSE_RS03855 (WP_011452316.1, 233 aa)
- Ndk, Nucleoside diphosphate kinase (COG0105; EC 2.7.4.6): NSE_RS02300 (WP_011451948.1, 139 aa)
- PyrG, CTP synthase (UTP-ammonia lyase) (COG0504; EC 6.3.4.2): NSE_RS03570 (WP_011452250.1, 548 aa)
Not found in this genome: PyrC (COG0418)
